Arginine biosynthesis - Oncorhynchus nerka (sockeye salmon)
KEGG pathway one00220
Organism: Oncorhynchus nerka (sockeye salmon) (Eukaryotes > Animals > Fishes > other Teleostei)
Projected from a reference pathway through KEGG orthologs, so not all of it need apply to this organism.
Class: Metabolism > Amino acid metabolism

## Urea cycle (module M00029, complete in this genome)
1) Ammonia => Carbamoyl phosphate. 2 ATP + Ammonia + CO2 + H2O <=> 2 ADP + Orthophosphate + Carbamoyl phosphate (R00149, EC 6.3.4.16). Catalysed by carbamoyl-phosphate synthase (ammonia): cps1 (115111283).
2) Carbamoyl phosphate + L-Ornithine => L-Citrulline. Carbamoyl phosphate + L-Ornithine <=> Orthophosphate + L-Citrulline (R01398, EC 2.1.3.3). Catalysed by ornithine carbamoyltransferase: otc (115112700).
3) L-Citrulline + L-Aspartate => N-(L-Arginino)succinate. ATP + L-Citrulline + L-Aspartate <=> AMP + Diphosphate + N-(L-Arginino)succinate (R01954, EC 6.3.4.5). Catalysed by argininosuccinate synthase: ass1 (115101173).
4) N-(L-Arginino)succinate => L-Arginine + Fumarate. N-(L-Arginino)succinate <=> Fumarate + L-Arginine (R01086, EC 4.3.2.1). Catalysed by argininosuccinate lyase: asl (115106802).
5) L-Arginine => L-Ornithine + Urea. L-Arginine + H2O <=> L-Ornithine + Urea (R00551, EC 3.5.3.1). Catalysed by arginase: 115106396, 115122139, 115124299, 115144019.

## Ornithine-ammonia cycle (module M00978, partly present)
1) Ammonia => L-Glutamine. ATP + L-Glutamate + Ammonia <=> ADP + Orthophosphate + L-Glutamine (R00253, EC 6.3.1.2). Catalysed by glutamine synthetase: 115103021, 115114484, glulb (115122723), 115123382, 115145191.
2) L-Glutamine => Carbamoyl phosphate. 2 ATP + L-Glutamine + HCO3- + H2O <=> 2 ADP + Orthophosphate + L-Glutamate + Carbamoyl phosphate (R00575, EC 6.3.5.5). Catalysed by carbamoyl-phosphate synthase / aspartate carbamoyltransferase / dihydroorotase: 115107794, cad (115139375).
3) Carbamoyl phosphate => L-Citrulline. Reaction R01398 (otc), as in step 2 of module M00029.
4) L-Citrulline => N-(L-Arginino)succinate. Reaction R01954 (ass1), as in step 3 of module M00029.
5) N-(L-Arginino)succinate => L-Arginine. Reaction R01086 (asl), as in step 4 of module M00029.
6) L-Arginine => CO2 + Ammonia. Reaction R13308. No gene is listed for this step.

## Further reactions
  L-Glutamate => N-Acetyl-L-glutamate. Acetyl-CoA + L-Glutamate <=> CoA + N-Acetyl-L-glutamate (R00259, EC 2.3.1.1). Catalysed by N-acetylglutamate synthase: nags (115104045).
  N-Acetylornithine => L-Ornithine. N-Acetylornithine + H2O <=> Acetate + L-Ornithine (R00669, EC 3.5.1.14). Catalysed by aminoacylase: acy1 (115142734).
  L-Glutamate <=> Ammonia. L-Glutamate + NAD+ + H2O <=> 2-Oxoglutarate + Ammonia + NADH + H+ (R00243, EC 1.4.1.3). Catalysed by glutamate dehydrogenase (NAD(P)+): 115113288, 115135202, 115144084.
  L-Glutamate <=> Ammonia. L-Glutamate + NADP+ + H2O <=> 2-Oxoglutarate + Ammonia + NADPH + H+ (R00248, EC 1.4.1.3). Catalysed by glutamate dehydrogenase (NAD(P)+): 115113288, 115135202, 115144084.
  L-Arginine <=> L-Citrulline. 2 L-Arginine + 4 Oxygen + 3 NADPH + 3 H+ <=> 2 Nitric oxide + 2 L-Citrulline + 3 NADP+ + 4 H2O (R00557, EC 1.14.13.39). Catalysed by nitric-oxide synthase, brain: nos1 (115111915); nitric-oxide synthase, inducible: 115115929, 115141939.
  L-Glutamine => Ammonia. L-Glutamine + H2O <=> L-Glutamate + Ammonia (R00256, EC 3.5.1.2, 6.3.5.5). Catalysed by glutaminase: 115108057, 115121298, 115129671, 115131929, 115134001, glsl (115134719); carbamoyl-phosphate synthase / aspartate carbamoyltransferase / dihydroorotase: 115107794, cad.
  2-Oxoglutarate => L-Glutamate. L-Alanine + 2-Oxoglutarate <=> Pyruvate + L-Glutamate (R00258, EC 2.6.1.2). Catalysed by alanine transaminase: 115102925, si:ch211-217a12.1 (115104918), 115108618, 115112127, 115113531, 115114594, 115114859, 115114860, 115130147.
  2-Oxoglutarate => L-Glutamate. L-Aspartate + 2-Oxoglutarate <=> Oxaloacetate + L-Glutamate (R00355, EC 2.6.1.1). Catalysed by aspartate aminotransferase, cytoplasmic: got1 (115113060), 115121514, got1l1 (115140578); aspartate aminotransferase, mitochondrial: got2a (115109396), 115112316, 115112322, 115134274.

## Compounds on the reference map, across all species
CO2; Ammonia; L-Glutamate; 2-Oxoglutarate; L-Aspartate; L-Arginine; L-Glutamine; L-Ornithine; Urea; Fumarate; Carbamoyl phosphate; HCO3-; L-Citrulline; N-Acetylornithine; N-Acetyl-L-glutamate; Urea-1-carboxylate; N-Acetyl-L-glutamate 5-semialdehyde; N-(L-Arginino)succinate; N-Acetyl-L-glutamate 5-phosphate; N-Acetyl-L-citrulline; LysW-L-glutamate; LysW-L-glutamyl 5-phosphate; LysW-L-glutamate 5-semialdehyde; LysW-L-ornithine

## Modules complete in this genome
  Urea cycle (M00029)
  Arginine biosynthesis, ornithine => arginine (M00844)

## Related pathways
  Citrate cycle (TCA cycle); Pyrimidine metabolism; Alanine, aspartate and glutamate metabolism; Arginine and proline metabolism; D-Amino acid metabolism; Nitrogen metabolism
